Organism: Citrullus lanatus subsp. vulgaris cv. Charleston Gray
Source: WatermelonCyc enzyme list, placed on PMN pathways by enzyme name (computationally predicted pathway/genome database)

Reaction steps:
1. β-D-fructofuranose 6-phosphate <=> D-mannopyranose 6-phosphate (EC 5.3.1.8)
   enzyme: mannose-6-phosphate isomerase, encoded by CLCG01G004780, CLCG05G011620
2. D-mannopyranose 6-phosphate => α-D-mannose 1-phosphate (EC 5.4.2.8)
   enzyme: phosphomannomutase, encoded by CLCG11G000500, CLCG07G006020, CLCG08G007530, CLCG03G012620
3. H+ + α-D-mannose 1-phosphate + GTP => GDP-α-D-mannose + diphosphate (EC 2.7.7.13)
   enzyme: mannose-1-phosphate guanylyltransferase, encoded by CLCG11G006630, CLCG06G016670, CLCG10G014610
4. GDP-α-D-mannose <=> GDP-β-L-galactose (EC 5.1.3.18)
   enzyme: GDP-D-mannose:GDP-L-gulose epimerase, encoded by CLCG02G016600
5. GDP-β-L-galactose + phosphate => H+ + GDP + β-L-galactose 1-phosphate (EC 2.7.7.69)
   enzyme: GDP-L-galactose phosphorylase, encoded by CLCG09G011000
6. β-L-galactose 1-phosphate + H2O => L-galactopyranose + phosphate (EC 3.1.3.93)
   enzyme: L-galactose 1-phosphate phosphatase, encoded by CLCG11G004130, CLCG01G010540, CLCG01G021440
7. L-galactopyranose + NAD+ => H+ + L-galactono-1,4-lactone + NADH (EC 1.1.1.316)
   enzyme: L-galactose dehydrogenase, encoded by CLCG02G007540
8. 2 oxidized c-type cytochrome + L-galactono-1,4-lactone => L-ascorbate + 2 reduced c-type cytochrome + 3 H+ (EC 1.3.2.3)
   enzyme: L-galactono-1,4-lactone dehydrogenase, encoded by CLCG04G004060

Genes (16): CLCG01G004780, CLCG05G011620, CLCG11G000500, CLCG07G006020, CLCG08G007530, CLCG03G012620, CLCG11G006630, CLCG06G016670, CLCG10G014610, CLCG02G016600, CLCG09G011000, CLCG11G004130, CLCG01G010540, CLCG01G021440, CLCG02G007540, CLCG04G004060

The pathway described above is: L-ascorbate biosynthesis I (L-galactose pathway)

Identifier: PWY-882
Synonyms: vitamin C biosynthesis; ascorbic acid biosynthesis; L-ascorbic acid biosynthesis I; Smirnoff-Wheeler pathway
Pathway class: Ascorbate Biosynthesis
Evidence in the reference record: computational

Summary (from the reference record of this pathway):
Ascorbate (vitamin C) is an important antioxidant and an enzyme cofactor. Higher plants and higher animals (but not humans) can synthesize ascorbate. Plants provide the major dietary vitamin C source for humans. The plant ascorbate biosynthesis pathways have only been recently proposed. They differ from what was found in mammals. About the different routes of ascorbate biosynthesis in plants: The existence of alternative routes in plants and the contribution of each route to ascorbate biosynthesis in vivo have been under debate. Wheeler et al originally proposed a so called linear L-galactose pathway (depicted here) that will require PMI (phosphomannose isomerase), PMM (phosphomannomutase) and VTC1 (GDP-D-mannose pyrophosphorylase) among the others [PMID 9620799]. The failure of detecting PMI activity in many plants in the past has prompted the search for alternative routes and the subsequent proposal of the L-gulose pathway (see L-ascorbate biosynthesis II (plants, L-gulose pathway)) [PMID 12954627], VTC2 cycle (see VTC2 cycle) [PMID 17485667], and extended VTC2 cycle (see extended VTC2 cycle) [PMID 17950389]. However, the recent detection of PMI activity in Arabidopsis, the lower ascorbate contents observed in a PMI silencing line of tobacco, and conversely the higher ascorbate contents obtained in a PMI over-expressing line, and the lower ascorbate levels in the Arabidopsis VTC1 mutants all argue in favor of the linear L-galactose pathway (reviewed in [PMID 18824398]). Another controversial is on VTC2/VTC5. Two activities of VTC2 have been reported, GDP-L-galactose phosphorylase and GDP-L-galactose: hexose-1-P guanylyltransferase. One study suggested the major activity of VTC2 being the guanylyltransferase activity [PMID 17485667], whereas another study suggested phosphorylase being the major activity of VTC2 [PMID 17462988]. The guanylyltransferase activity is critical for the VTC2 cycle and the extended VTC2 cycle. Nonetheless, both activities lead to the formation of L-galactose-1-P, an intermediate in the L-galactose pathway. Arabidopsis double mutants of VTC2/VTC5 are seedling lethal, which can be rescued by supplementation with L-galactose [PMID 17877701]. It demonstrates that the L-galactose pathway is a critical source of ascorbate, at least in Arabidopsis. The extended VTC2 cycle, includes an extra yet unidentified enzyme in comparison with the VTC2 cycle. The putative GDP-D-mannose 2"-epimerase catalyzes the reversible conversion of GDP-D-glucose to GDP-D-mannose. GDP-D-glucose, that can be formed by VTC2, strongly inhibits the GDP-D-mannose 3",5"-epimerase, another enzyme in the VTC2 cycle. Thus, the conversion of the "toxic" GDP-D-glucose by the extended VTC2 cycle puts the pathway in favor over the original VTC2 cycle (reviewed in [PMID 17950389]). In addition, the extended VTC2 cycle can make direct use of D-glucose-1-P which is derived from photosynthesis. The intermediate GDP-sugars in ascorbate biosynthesis are also substrates for cell wall polysaccharides and protein glycosylation. Regulation of ascorbate biosynthesis: Ascorabte biosynthesis is regulated at multiple levels (reviewed in [PMID 18824398]). Jasmonates, which have been shown to increase ascorbate levels in Arabidopsis, were found to induce expression of several genes in the ascorbate biosynthesis pathway, including VTC1, GME (GDP-D-mannose 3",5"-epimerase), and VTC2/VTC5. In addition, VTC2/VTC5, VTC4 (L-galactose-1-P phosphatase), and L-galactono-1,4-lactone dehydrogenase which catalyzes the last step of the L-galactose pathway, were shown regulated by light. The enzyme activity of GME was found under feedback inhibition. Feedback inhibition of VTC2, not at the enzyme activity level, were indicated at the transcriptional level. Experiments with Arabidopsis cell suspension culture indicate that the rate limiting step in ascorbate biosynthesis occurs between D-mannose and L-galactose [PMID 10517845, 16413588]. GME possibly catalyzes the rate limiting step in this pathway [PMID 16413588].
